Vancomycin resistance - Vreelandella titanicae
KEGG pathway htt01502
Organism: Vreelandella titanicae (Prokaryotes > Bacteria > other Gammaproteobacteria > Vreelandella)
Genes are placed on KEGG's reference pathway by orthology. The organism may not use every step.
Only part of this genome's gene assignments is listed here.
Class: Human Diseases > Drug resistance: antimicrobial

[Genes]
HZS52_19160: phospho-N-acetylmuramoyl-pentapeptide-transferase [K01000; EC 2.7.8.13]
alr (HZS52_11160): alanine racemase [K01775; EC 5.1.1.1]
HZS52_19135: D-alanine--D-alanine ligase [K01921; EC 6.3.2.4]
HZS52_19165: UDP-N-acetylmuramoyl-tripeptide--D-alanyl-D-alanine ligase [K01929; EC 6.3.2.10]
murG (HZS52_19145): undecaprenyldiphospho-muramoylpentapeptide beta-N-acetylglucosaminyltransferase [K02563; EC 2.4.1.227]
HZS52_08015: M15 family metallopeptidase [K08641; EC 3.4.13.22]
